KBase model GCF_001507665.1: Exchange and demand reactions
Organism: Deinococcus actinosclerus
86 reactions.

Boundary reactions, extracellular space, leaves the system: Gly-Gln; Amylotriose; BET; Gly-Cys; L-methionine R-oxide; Sulfoacetate; Deoxyguanosine; hexanesulfonate; Gly-Met; Taurine; Thymidine; Spermidine; Maltohexaose; L-Cysteate; Inosine; chromate; gly-asp-L; Vitamin B12; Deoxycytidine; Gly-Phe; Glycerol-3-phosphate; Isethionate; Thiamin; D-Methionine; Hg2+; Maltose; MOPS; Ala-His; Adenosine; Uracil; Uridine; Cys-Gly; Ala-Gln; L-Valine; Cd2+; BIOT; Cbl; L-alanylglycine; Ala-Leu; L-Methionine S-oxide; Pb; L-Methionine; CO2; Vitamin B12r; Gly-Tyr; methanesulfonate; ala-L-asp-L; Gly-Leu; ala-L-glu-L; gly-glu-L; Cytidine; Deoxyadenosine; met-L-ala-L; Deoxyinosine; L-Leucine; gly-pro-L; PPi; Putrescine; L-Proline; Deoxyuridine; ethanesulfonate; L-Isoleucine; butanesulfonate; ala-L-Thr-L; gly-asn-L.
Boundary reactions, extracellular space, both ways: Fe2+; Ca2+; O2; H+; Sulfate; Cl-; Mn2+; fe3; K+; Co2+; Phosphate; Cu2+; Zn2+; Mg; D-Glucose; NH3; Na+; H2O.
Boundary reactions, cytosol, leaves the system: Biomass; glycogen(n-1); S-Adenosyl-4-methylthio-2-oxobutanoate.